A KEGG organism pathway
Organism: Cavenderia fasciculata (cellular slime mold) (Eukaryotes > Protists > Amoebozoa > Dictyostelia)
Genes are placed on KEGG's reference pathway by orthology. The organism may not use every step.

[Reaction sequence 1 (genes listed for only part of it)]
Step 1: Dolichyl phosphate => N-Acetyl-D-glucosaminyldiphosphodolichol. Reaction R05969. No gene is listed for this step.
Step 2: N-Acetyl-D-glucosaminyldiphosphodolichol => N,N'-Chitobiosyldiphosphodolichol. UDP-N-acetyl-D-glucosamine + N-Acetyl-D-glucosaminyldiphosphodolichol <=> UDP + N,N'-Chitobiosyldiphosphodolichol (R05970, EC 2.4.1.141). Catalysed by beta-1,4-N-acetylglucosaminyltransferase: ugt1 (DFA_03817).
Step 3: N,N'-Chitobiosyldiphosphodolichol => (GlcNAc)2 (Man)1 (PP-Dol)1. GDP-D-mannose + N,N'-Chitobiosyldiphosphodolichol <=> GDP + G00003 (R05972, EC 2.4.1.142). Catalysed by beta-1,4-mannosyltransferase: alg1 (DFA_00740).
Step 4: (GlcNAc)2 (Man)1 (PP-Dol)1 => (GlcNAc)2 (Man)2 (PP-Dol)1. GDP-D-mannose + G00003 <=> GDP + G00004 (R05973, EC 2.4.1.132). Catalysed by alpha-1,3/alpha-1,6-mannosyltransferase: alg2 (DFA_05987).
Step 5: (GlcNAc)2 (Man)2 (PP-Dol)1 => (GlcNAc)2 (Man)3 (PP-Dol)1. GDP-D-mannose + G00004 <=> GDP + G00005 (R06238, EC 2.4.1.257). Catalysed by alpha-1,3/alpha-1,6-mannosyltransferase: alg2.
Step 6: (GlcNAc)2 (Man)3 (PP-Dol)1 => (GlcNAc)2 (Man)4 (PP-Dol)1. G00005 + GDP-D-mannose <=> G10526 + GDP (R06127, EC 2.4.1.131). Catalysed by alpha-1,2-mannosyltransferase: alg11 (DFA_11738).
Step 7: (GlcNAc)2 (Man)4 (PP-Dol)1 => (GlcNAc)2 (Man)5 (PP-Dol)1. G10526 + GDP-D-mannose <=> G00006 + GDP (R06128, EC 2.4.1.131). Catalysed by alpha-1,2-mannosyltransferase: alg11.
Step 8: (GlcNAc)2 (Man)5 (PP-Dol)1 => (GlcNAc)2 (Man)6 (PP-Dol)1. Dolichyl phosphate D-mannose + G00006 <=> Dolichyl phosphate + G10595 (R06258, EC 2.4.1.258). Catalysed by alpha-1,3-mannosyltransferase: alg3 (DFA_10860).
Step 9: (GlcNAc)2 (Man)6 (PP-Dol)1 => (GlcNAc)2 (Man)7 (PP-Dol)1. Dolichyl phosphate D-mannose + G10595 <=> Dolichyl phosphate + G10596 (R06259, EC 2.4.1.259). Catalysed by alpha-1,2-mannosyltransferase: alg9 (DFA_11809).
Step 10: (GlcNAc)2 (Man)7 (PP-Dol)1 => (GlcNAc)2 (Man)8 (PP-Dol)1. Dolichyl phosphate D-mannose + G10596 <=> Dolichyl phosphate + G10597 (R06260, EC 2.4.1.260). Catalysed by alpha-1,6-mannosyltransferase: alg12 (DFA_08503).
Step 11: (GlcNAc)2 (Man)8 (PP-Dol)1 => (GlcNAc)2 (Man)9 (PP-Dol)1. Dolichyl phosphate D-mannose + G10597 <=> Dolichyl phosphate + G00007 (R06261, EC 2.4.1.261). Catalysed by alpha-1,2-mannosyltransferase: alg9.
Step 12: From the substrate of step 1: Dolichyl phosphate => Dolichyl beta-D-glucosyl phosphate. Reaction R01005. No gene is listed for this step.
Step 13: Dolichyl beta-D-glucosyl phosphate + (GlcNAc)2 (Man)9 (PP-Dol)1 => (Glc)1 (GlcNAc)2 (Man)9 (PP-Dol)1. Reaction R06262. No gene is listed for this step.
Step 14: (Glc)1 (GlcNAc)2 (Man)9 (PP-Dol)1 => (Glc)2 (GlcNAc)2 (Man)9 (PP-Dol)1. Reaction R06263. No gene is listed for this step.
Step 15: (Glc)2 (GlcNAc)2 (Man)9 (PP-Dol)1 => (Glc)3 (GlcNAc)2 (Man)9 (PP-Dol)1. Reaction R06264. No gene is listed for this step.

[Reaction sequence 2 (genes listed for only part of it)]
Step 1: (Glc)3 (GlcNAc)2 (Man)9 (Asn)1 => (Glc)2 (GlcNAc)2 (Man)9 (Asn)1. H2O + G00009 <=> beta-D-Glucose + G00171 (R05979, EC 3.2.1.106). Catalysed by mannosyl-oligosaccharide glucosidase: DFA_05938.
Step 2: (Glc)2 (GlcNAc)2 (Man)9 (Asn)1 => (Glc)1 (GlcNAc)2 (Man)9 (Asn)1. H2O + G00171 <=> D-Glucose + G00010 (R05980, EC 3.2.1.207). Catalysed by mannosyl-oligosaccharide alpha-1,3-glucosidase: modA (DFA_07036).
Step 3: (Glc)1 (GlcNAc)2 (Man)9 (Asn)1 => (GlcNAc)2 (Man)9 (Asn)1. H2O + G00010 <=> D-Glucose + G00011 (R05981, EC 3.2.1.207). Catalysed by mannosyl-oligosaccharide alpha-1,3-glucosidase: modA.
Step 4: (GlcNAc)2 (Man)9 (Asn)1 => (GlcNAc)2 (Man)8 (Asn)1. Reaction R06722. No gene is listed for this step.
Step 5: (GlcNAc)2 (Man)8 (Asn)1 => (GlcNAc)2 (Man)5 (Asn)1. G10694 + 3 H2O <=> G00012 + 3 D-Mannose (R12479, EC 3.2.1.113). Catalysed by mannosyl-oligosaccharide alpha-1,2-mannosidase: DFA_08771.

[Further reactions]
(GlcNAc)3 (Man)5 (Asn)1 => (GlcNAc)3 (Man)3 (Asn)1. G00013 + 2 H2O <=> G00014 + 2 alpha-D-Mannose (R05984, EC 3.2.1.114). Catalysed by alpha-mannosidase II: manD (DFA_07693), DFA_02000.
(GlcNAc)4 (Man)3 (Asn)1 => Core fucose. GDP-L-fucose + G00015 <=> GDP + Core fucose (R05988, EC 2.4.1.68). Catalysed by glycoprotein 6-alpha-L-fucosyltransferase: fut8 (DFA_12228).
(Glc)3 (GlcNAc)2 (Man)9 (PP-Dol)1 + Protein asparagine => Dolichyl diphosphate + (Glc)3 (GlcNAc)2 (Man)9 (Asn)1. Protein asparagine + G00008 <=> Dolichyl diphosphate + G00009 (R05976, EC 2.4.99.18). Catalysed by dolichyl-diphosphooligosaccharide---protein glycosyltransferase: stt3 (DFA_01189); dolichyl-diphosphooligosaccharide---protein glycosyltransferase subunit 1 (ribophorin I): ost1 (DFA_10611); dolichyl-diphosphooligosaccharide---protein glycosyltransferase subunit 2 (ribophorin II): swp1 (DFA_02267); dolichyl-diphosphooligosaccharide---protein glycosyltransferase subunit DDOST/WBP1: wbp1 (DFA_08819); oligosaccharyltransferase complex subunit OSTC: DFA_04751.
Dolichol => Dolichyl phosphate. CTP + Dolichol <=> CDP + Dolichyl phosphate (R01018, EC 2.7.1.108). Catalysed by dolichol kinase: DFA_01668.
GDP-mannose + Dolichyl phosphate => Dolichyl phosphate D-mannose. GDP-mannose + Dolichyl phosphate <=> GDP + Dolichyl phosphate D-mannose (R01009, EC 2.4.1.83). Catalysed by dolichol-phosphate mannosyltransferase: DFA_09500; dolichol-phosphate mannosyltransferase subunit 3: dpm3 (DFA_03327).
(GlcNAc)2 (Man)5 (Asn)1 => (GlcNAc)3 (Man)5 (Asn)1. UDP-N-acetyl-D-glucosamine + G00012 <=> UDP + G00013 (R05983, EC 2.4.1.101). Catalysed by alpha-1,3-mannosyl-glycoprotein beta-1,2-N-acetylglucosaminyltransferase: gnt3 (DFA_02421).
Dolichyl diphosphate => Dolichyl phosphate. Dolichyl diphosphate + H2O <=> Dolichyl phosphate + Orthophosphate (R01004, EC 3.6.1.43). Catalysed by dolichyldiphosphatase: dolpp1 (DFA_00867).
Polyprenol => Dolichol. Dolichol + NADP+ <=> Polyprenol + NADPH + H+ (R12299, EC 1.3.1.94). Catalysed by 3-oxo-5-alpha-steroid 4-dehydrogenase 3 / polyprenol reductase: DFA_07066.
ditrans,polycis-Polyprenal => Dolichal. Dolichal + NADP+ <=> ditrans,polycis-Polyprenal + NADPH + H+ (R13444, EC 1.3.1.94). Catalysed by 3-oxo-5-alpha-steroid 4-dehydrogenase 3 / polyprenol reductase: DFA_07066.

[Interactions and regulation (reference wiring, genes placed by orthology)]
DFA_08771 [MAN1A_C] is linked to gnt3 (relation type not given).

Name of this pathway: N-Glycan biosynthesis - Cavenderia fasciculata (cellular slime mold)
KEGG pathway dfa00510
Class: Metabolism > Glycan biosynthesis and metabolism
